Riboflavin metabolism - Microbacterium pratiae 2P06AB
KEGG pathway mpra00740
Organism: Microbacterium pratiae 2P06AB
Genes are placed on KEGG's reference pathway by orthology. The organism may not use every step.
Only part of this genome's gene assignments is listed here.
Class: Metabolism > Metabolism of cofactors and vitamins

[Reactions]
GTP => 2,5-Diamino-6-(5-phospho-D-ribosylamino)pyrimidin-4(3H)-one. GTP + 4 H2O <=> Formate + 2,5-Diamino-6-(5-phospho-D-ribosylamino)pyrimidin-4(3H)-one + 2 Orthophosphate (R00425, EC 3.5.4.25). Catalysed by 3,4-dihydroxy 2-butanone 4-phosphate synthase / GTP cyclohydrolase II: ribA (AA0Y20_15495).
D-Ribulose 5-phosphate => L-3,4-Dihydroxybutan-2-one 4-phosphate. D-Ribulose 5-phosphate <=> L-3,4-Dihydroxybutan-2-one 4-phosphate + Formate (R07281, EC 4.1.99.12). Catalysed by 3,4-dihydroxy 2-butanone 4-phosphate synthase / GTP cyclohydrolase II: ribA.
